Organism: Pseudonocardia autotrophica NBRC 12743, genome GCF_003945385.1 (Actinomycetota); 10 of 11 orthologous groups of one pathway present.

- Gdh, Glucose 1-dehydrogenase (COG1063; EC 1.1.1.47): Pdca_RS01380 (WP_085911902.1, 340 aa), Pdca_RS02460 (WP_269462832.1, 366 aa), Pdca_RS03895 (WP_232021403.1, 342 aa), Pdca_RS04065 (WP_085915187.1, 334 aa), Pdca_RS06600 (WP_085913960.1, 335 aa), Pdca_RS11480 (WP_085914184.1, 354 aa), Pdca_RS12800 (WP_085911332.1, 345 aa), Pdca_RS16845 (WP_085912321.1, 351 aa), Pdca_RS17320 (WP_085911065.1, 404 aa), Pdca_RS18745 (WP_158092147.1, 360 aa), Pdca_RS23275 (WP_085913477.1, 347 aa), Pdca_RS23570 (WP_085913528.1, 369 aa), Pdca_RS24370 (WP_085913119.1, 343 aa), Pdca_RS24435 (WP_158092362.1, 353 aa), Pdca_RS24895 (WP_158092314.1, 333 aa)
  (1) D-glucose + NADP(+) = D-glucono-1,5-lactone + NADPH + H(+). (2) D-glucose + NAD(+) = D-glucono-1,5-lactone + NADH + H(+)
- Gld, Glucose 1-dehydrogenase (COG2303; EC 1.1.5.9): Pdca_RS01215 (WP_232021359.1, 494 aa), Pdca_RS05470 (WP_085911617.1, 530 aa), Pdca_RS07630 (WP_085916057.1, 549 aa), Pdca_RS13400 (WP_085911436.1, 565 aa), Pdca_RS18965 (WP_085912762.1, 532 aa), Pdca_RS22755 (WP_085915561.1, 515 aa), Pdca_RS22855 (WP_085915546.1, 514 aa), Pdca_RS29470 (WP_085915837.1, 521 aa)
  a quinone + D-glucose = D-glucono-1,5-lactone + a quinol
- Gnl, Gluconolactonase (COG3386; EC 3.1.1.17): Pdca_RS01345 (WP_085911908.1, 303 aa), Pdca_RS04125 (WP_085915197.1, 280 aa), Pdca_RS06605 (WP_197719937.1, 292 aa), Pdca_RS12430 (WP_085914871.1, 296 aa), Pdca_RS14440 (WP_085914427.1, 288 aa), Pdca_RS29705 (WP_158092031.1, 297 aa), Pdca_RS29720 (WP_085910658.1, 370 aa)
  D-glucono-1,5-lactone + H2O = D-gluconate + H(+)
- GntK, Gluconate kinase (COG3265; EC 2.7.1.12): Pdca_RS06315 (WP_085911804.1, 156 aa)
  D-gluconate + ATP = 6-phospho-D-gluconate + ADP + H(+)
- GntF, Gluconate kinase (COG1070; EC 2.7.1.12): Pdca_RS11610 (WP_085915342.1, 496 aa), Pdca_RS12975 (WP_085911361.1, 461 aa), Pdca_RS23210 (WP_085913464.1, 479 aa)
  D-gluconate + ATP = 6-phospho-D-gluconate + ADP + H(+)
- Gad, Gluconate dehydratase (COG4948; EC 4.2.1.39): Pdca_RS00865 (WP_085911986.1, 370 aa), Pdca_RS06520 (WP_085913948.1, 373 aa), Pdca_RS08635 (WP_085913729.1, 313 aa), Pdca_RS12790 (WP_085911330.1, 406 aa), Pdca_RS13310 (WP_085911422.1, 437 aa), Pdca_RS31635 (WP_085913396.1, 388 aa)
  D-gluconate = 2-dehydro-3-deoxy-D-gluconate + H2O
- CutA, Glyceraldehyde dehydrogenase large chain (COG1529; EC 1.2.99.8): Pdca_RS01460 (WP_085911889.1, 796 aa), Pdca_RS01580 (WP_085911871.1, 792 aa), Pdca_RS01610 (WP_085911866.1, 794 aa), Pdca_RS01955 (WP_085911807.1, 774 aa), Pdca_RS01965 (WP_085916921.1, 784 aa), Pdca_RS06835 (WP_085914002.1, 784 aa), Pdca_RS11650 (WP_085915335.1, 791 aa), Pdca_RS14565 (WP_085914357.1, 793 aa), Pdca_RS17040 (WP_085911022.1, 789 aa), Pdca_RS17790 (WP_085911139.1, 795 aa), Pdca_RS18775 (WP_085912796.1, 769 aa), Pdca_RS25100 (WP_085916283.1, 709 aa), Pdca_RS30315 (WP_085910564.1, 826 aa), Pdca_RS30770 (WP_085910486.1, 752 aa), Pdca_RS33170 (WP_085915491.1, 725 aa), Pdca_RS33480 (WP_085915024.1, 803 aa)
  D-glyceraldehyde + A + H2O = (R)-glycerate + AH2 + H(+)
- CutB, Glyceraldehyde dehydrogenase medium chain (COG1319; EC 1.2.99.8): Pdca_RS01450 (WP_085911891.1, 274 aa), Pdca_RS01590 (WP_085911870.1, 293 aa), Pdca_RS01600 (WP_085911868.1, 289 aa), Pdca_RS06840 (WP_085914003.1, 261 aa), Pdca_RS14575 (WP_085914355.1, 274 aa), Pdca_RS17800 (WP_085911141.1, 279 aa), Pdca_RS18785 (WP_085912794.1, 275 aa), Pdca_RS25105 (WP_085916282.1, 340 aa), Pdca_RS30310 (WP_085910565.1, 283 aa), Pdca_RS30760 (WP_085910488.1, 274 aa), Pdca_RS33175 (WP_085915492.1, 320 aa), Pdca_RS33490 (WP_085915026.1, 290 aa)
  D-glyceraldehyde + A + H2O = (R)-glycerate + AH2 + H(+)
- CutC, Glyceraldehyde dehydrogenase small chain (COG2080; EC 1.2.99.8): Pdca_RS01455 (WP_085911890.1, 169 aa), Pdca_RS01585 (WP_085912005.1, 186 aa), Pdca_RS01605 (WP_085911867.1, 174 aa), Pdca_RS01960 (WP_125911203.1, 156 aa), Pdca_RS01970 (WP_125911204.1, 156 aa), Pdca_RS06830 (WP_085914001.1, 182 aa), Pdca_RS14580 (WP_085914354.1, 174 aa), Pdca_RS17795 (WP_085911140.1, 193 aa), Pdca_RS18780 (WP_085912795.1, 163 aa), Pdca_RS25110 (WP_085916281.1, 197 aa), Pdca_RS30320 (WP_085910563.1, 172 aa), Pdca_RS30765 (WP_085910487.1, 182 aa), Pdca_RS33180 (WP_085915493.1, 150 aa), Pdca_RS33495 (WP_085915027.1, 416 aa)
  D-glyceraldehyde + A + H2O = (R)-glycerate + AH2 + H(+)
- GarK, Glycerate 2-kinase (COG1929; EC 2.7.1.165): Pdca_RS12285 (WP_085914894.1, 375 aa)
  (R)-glycerate + ATP = (2R)-2-phosphoglycerate + ADP + H(+)
Not found in this genome: GckA (COG2379)

Pathway or system: Non-phosphorylated Entner-Doudoroff pathway.
